7,8-dihydroneopterin triphosphate biosynthesis in endosymbiont of Galathealinum brachiosum

Class: Cofactor biosynthesis. Proteins placed by automatic annotation (unreviewed entries).

Sub-pathway: 7,8-dihydroneopterin triphosphate from GTP
Step 1 of 1: GTP cyclohydrolase I (EC 3.5.4.16). Genes: folE2 (DIZ80_14215, A0A370DAQ7)
  GTP + H2O = 7,8-dihydroneopterin 3'-triphosphate + formate + H(+) [RHEA:17473]
